# OB02G33040 targets

Organism: Oryza brachyantha
Source: PlantRegMap
Method: promoter motif matches that lie in conserved elements or pass the FunTFBS conservation filter

Targets with a functional binding site (FunTFBS) (17):
OB03G27570, OB02G38110, OB01G33910, OB11G24550, OB06G14340, OB02G29220, OB09G26660, OB06G11060, OB06G35340, OB06G16620, OB08G23000, OB06G19170, OB07G12470, OB05G19980, OB01G29300, OB09G13500, OB10G11670

Targets with a motif in a conserved element (42):
EPlOBRG00000000838, EPlOBRG00000001715, OB01G16480, OB01G17580, OB01G20780, OB01G21720, OB01G21890, OB02G18140, OB02G19770, OB02G21010, OB02G21810, OB02G22280, OB03G17220, OB03G20800, OB03G22390, OB03G27500, OB03G34290, OB03G34380, OB03G39150, OB04G13500, OB04G23250, OB04G27770, OB05G11730, OB05G24310, OB05G26460,
OB05G35360, OB06G25320, OB06G33560, OB07G24030, OB07G30220, OB07G31710, OB08G21420, OB08G23160, OB08G27180, OB09G10350, OB09G16940, OB09G21800, OB10G10250, OB10G17530, OB11G10340, OB11G10350, OB11G25100
